L-proline biosynthesis in Chryseobacterium soli

Class: Amino-acid biosynthesis. Proteins placed by automatic annotation (unreviewed entries).

Sub-pathway: L-proline from L-glutamate 5-semialdehyde
Step 1 of 1: pyrroline-5-carboxylate reductase (EC 1.5.1.2). Genes: proC (IW15_21620, A0A086A0C4)
  L-proline + NAD(+) = (S)-1-pyrroline-5-carboxylate + NADH + 2 H(+) [RHEA:14105]
  L-proline + NADP(+) = (S)-1-pyrroline-5-carboxylate + NADPH + 2 H(+) [RHEA:14109]

Not placed at a step:
Other members. Genes: rocD (IW15_18720, A0A086A222)
